Pathway: Cell cycle - Caulobacter - Paracoccus stylophorae
KEGG pathway pstl04112
Organism: Paracoccus stylophorae (Prokaryotes > Bacteria > Alphaproteobacteria > Paracoccus)
Projected from a reference pathway through KEGG orthologs, so not all of it need apply to this organism.
Class: Cellular Processes > Cell growth and death

Interactions and regulation (reference wiring, genes placed by orthology):
- dnaA induces expression of JHW45_05325 [dnaB].
- JHW45_09220 [cckA] activates JHW45_06135 [chpT] by phosphorylation.
- JHW45_06135 [chpT] activates JHW45_05800 [ctrA] by phosphorylation.
- JHW45_05800 [ctrA] induces expression of JHW45_05215 [ftsQ], ftsZ, ftsA, ftsW, JHW45_05165 [murG], JHW45_14200 [ccrM] and JHW45_08725 [pleD].
- lon inhibits JHW45_14200 [ccrM].
- The complex of JHW45_00475 [clpP]/JHW45_10005 [clpP] + clpX inhibits JHW45_05800 [ctrA].

Genes:
- lon (JHW45_07015): endopeptidase La [K01338; EC 3.4.21.53]
- JHW45_00475: ATP-dependent Clp protease proteolytic subunit [K01358; EC 3.4.21.92]
- JHW45_10005: ATP-dependent Clp protease proteolytic subunit [K01358; EC 3.4.21.92]
- dnaA (JHW45_00005): chromosomal replication initiator protein DnaA [K02313]
- JHW45_05325: replicative DNA helicase [K02314; EC 5.6.2.3]
- JHW45_08725: diguanylate cyclase [K02488; EC 2.7.7.65]
- JHW45_05165: UDP-N-acetylglucosamine--N-acetylmuramyl-(pentapeptide) pyrophosphoryl-undecaprenol N-acetylglucosamine transferase [K02563; EC 2.4.1.227]
- ftsZ (JHW45_05225): cell division protein FtsZ [K03531]
- clpX (JHW45_10000): ATP-dependent Clp protease ATP-binding subunit ClpX [K03544]
- ftsW (JHW45_05160): putative lipid II flippase FtsW [K03588; EC 2.4.99.28]
- JHW45_05215: cell division protein FtsQ/DivIB [K03589]
- ftsA (JHW45_05220): cell division protein FtsA [K03590]
- rseP (JHW45_07745): RIP metalloprotease RseP [K11749; EC 3.4.24.-]
- JHW45_14200: site-specific DNA-methyltransferase [K13581; EC 2.1.1.72]
- JHW45_05800: response regulator transcription factor [K13584]
- JHW45_09220: response regulator [K13587; EC 2.7.13.3]
- JHW45_06135: histidine phosphotransferase [K13588]
